Organism: Fragaria vesca
Source: MapMan bin assignment (PLAZA 5.0)

ATPase component SYD/BRM/MINU (3):
FvH4_4g14970, FvH4_4g17030, FvH4_7g14720

Component SWI3 (4):
FvH4_2g08620, FvH4_3g02280, FvH4_2g27500, FvH4_5g08750

Component SWP73 (2):
FvH4_5g08160, FvH4_6g53310

Component ARP7 (1):
FvH4_7g01150

Component BSH (1):
FvH4_4g21770

MapMan bin: Chromatin organisation > nucleosome remodeling > SWI/SNF chromatin remodeling complexes > core modules
Identifier: 12.4.1.1
Parent bin: Chromatin organisation > nucleosome remodeling > SWI/SNF chromatin remodeling complexes
Child terms with annotated genes: Chromatin organisation > nucleosome remodeling > SWI/SNF chromatin remodeling complexes > core modules > ATPase component SYD/BRM/MINU (3); Chromatin organisation > nucleosome remodeling > SWI/SNF chromatin remodeling complexes > core modules > component SWI3 (4); Chromatin organisation > nucleosome remodeling > SWI/SNF chromatin remodeling complexes > core modules > component SWP73 (2); Chromatin organisation > nucleosome remodeling > SWI/SNF chromatin remodeling complexes > core modules > component ARP7 (1); Chromatin organisation > nucleosome remodeling > SWI/SNF chromatin remodeling complexes > core modules > component BSH (1)
